Pyridoxal 5'-phosphate salvage in Arenibacter echinorum

Class: Cofactor metabolism. Proteins placed by automatic annotation (unreviewed entries).

Sub-pathway: pyridoxal 5'-phosphate from pyridoxine 5'-phosphate
Step 1 of 1: pyridoxal 5'-phosphate synthase (EC 1.4.3.5). Genes: pdxH (LV92_00373, A0A327RHM9)
  pyridoxine 5'-phosphate + O2 = pyridoxal 5'-phosphate + H2O2 [RHEA:15149]
  pyridoxamine 5'-phosphate + O2 + H2O = pyridoxal 5'-phosphate + H2O2 + NH4(+) [RHEA:15817]
